# Lipoic acid metabolism - Mycolicibacter terrae
KEGG pathway mter00785
Organism: Mycolicibacter terrae (Prokaryotes > Bacteria > Actinomycetota > Mycolicibacter)
Genes are placed on KEGG's reference pathway by orthology. The organism may not use every step.
Class: Metabolism > Metabolism of cofactors and vitamins

Pyruvate oxidation, pyruvate => acetyl-CoA (module M00307, complete in this genome):
(1) Pyruvate + Thiamin diphosphate => 2-(alpha-Hydroxyethyl)thiamine diphosphate. Pyruvate + Thiamin diphosphate <=> 2-(alpha-Hydroxyethyl)thiamine diphosphate + CO2 (R00014, EC 1.2.4.1). Catalysed by pyruvate dehydrogenase E1 component: aceE_1 (4434518_01567), aceE_2 (4434518_02251).
(2) 2-(alpha-Hydroxyethyl)thiamine diphosphate + Enzyme N6-(lipoyl)lysine <=> [Dihydrolipoyllysine-residue acetyltransferase] S-acetyldihydrolipoyllysine + Thiamin diphosphate (R03270, EC 1.2.4.1). Catalysed by pyruvate dehydrogenase E1 component: aceE_1, aceE_2.
(3) [Dihydrolipoyllysine-residue acetyltransferase] S-acetyldihydrolipoyllysine => Acetyl-CoA + Enzyme N6-(dihydrolipoyl)lysine. Acetyl-CoA + Enzyme N6-(dihydrolipoyl)lysine <=> CoA + [Dihydrolipoyllysine-residue acetyltransferase] S-acetyldihydrolipoyllysine (R02569, EC 2.3.1.12). Catalysed by pyruvate dehydrogenase E2 component (dihydrolipoyllysine-residue acetyltransferase): sucB (4434518_01614).
* Alternative to steps 1-3: Pyruvate => Acetyl-CoA. Pyruvate + CoA + NAD+ <=> Acetyl-CoA + CO2 + NADH + H+ (R00209, EC 1.2.1.104). Catalysed by pyruvate dehydrogenase E1 component: aceE_1, aceE_2; dihydrolipoyl dehydrogenase: lpd (4434518_00446); pyruvate dehydrogenase E2 component (dihydrolipoyllysine-residue acetyltransferase): sucB.
(4) Enzyme N6-(dihydrolipoyl)lysine <=> Enzyme N6-(lipoyl)lysine. Enzyme N6-(dihydrolipoyl)lysine + NAD+ <=> Enzyme N6-(lipoyl)lysine + NADH + H+ (R07618, EC 1.8.1.4). Catalysed by dihydrolipoyl dehydrogenase: lpd.

Lipoic acid biosynthesis, plants and bacteria, octanoyl-ACP => dihydrolipoyl-E2/H (module M00881, complete in this genome):
(1) Octanoyl-[acp] => [Lipoyl-carrier protein E2]-N6-octanoyl-L-lysine. Octanoyl-[acp] + Lipoyl-carrier protein E2 <=> [Lipoyl-carrier protein E2]-N6-octanoyl-L-lysine + Acyl-carrier protein (R12427, EC 2.3.1.181). Catalysed by lipoyl(octanoyl) transferase: lipB (4434518_01612).
(2) [Lipoyl-carrier protein E2]-N6-octanoyl-L-lysine => Enzyme N6-(dihydrolipoyl)lysine. [Lipoyl-carrier protein E2]-N6-octanoyl-L-lysine + [Fe-S] cluster scaffold protein carrying a [4Fe-4S]2+ cluster + 2 S-Adenosyl-L-methionine + 2 Reduced [2Fe-2S] ferredoxin + 8 H+ <=> Enzyme N6-(dihydrolipoyl)lysine + [Fe-S] cluster scaffold protein + 2 Hydrogen sulfide + 4 Fe2+ + 2 L-Methionine + 2 5'-Deoxyadenosine + 2 Oxidized [2Fe-2S] ferredoxin (R12423, EC 2.8.1.8). Catalysed by lipoyl synthase: lipA (4434518_01611).
(3) From the substrate of step 1: Octanoyl-[acp] => [Glycine cleavage system H]-N6-octanoyl-L-lysine. Octanoyl-[acp] + Glycine cleavage system H <=> [Glycine cleavage system H]-N6-octanoyl-L-lysine + Acyl-carrier protein (R12428, EC 2.3.1.181). Catalysed by lipoyl(octanoyl) transferase: lipB.
(4) [Glycine cleavage system H]-N6-octanoyl-L-lysine => Dihydrolipoylprotein. [Glycine cleavage system H]-N6-octanoyl-L-lysine + [Fe-S] cluster scaffold protein carrying a [4Fe-4S]2+ cluster + 2 S-Adenosyl-L-methionine + 2 Reduced [2Fe-2S] ferredoxin + 8 H+ <=> Dihydrolipoylprotein + [Fe-S] cluster scaffold protein + 2 Hydrogen sulfide + 4 Fe2+ + 2 L-Methionine + 2 5'-Deoxyadenosine + 2 Oxidized [2Fe-2S] ferredoxin (R12424, EC 2.8.1.8). Catalysed by lipoyl synthase: lipA.

Glycine cleavage system (module M00621, complete in this genome):
(1) Glycine + Lipoylprotein <=> [Protein]-S8-aminomethyldihydrolipoyllysine + CO2 (R03425, EC 1.4.4.2). Catalysed by glycine cleavage system P protein (glycine dehydrogenase): gcvB (4434518_01877).
(2) [Protein]-S8-aminomethyldihydrolipoyllysine + Tetrahydrofolate <=> Dihydrolipoylprotein + 5,10-Methylenetetrahydrofolate + Ammonia (R04125, EC 2.1.2.10). Catalysed by glycine cleavage system T protein (aminomethyltransferase): gcvT_1 (4434518_01618).
(3) Dihydrolipoylprotein <=> Lipoylprotein. Dihydrolipoylprotein + NAD+ <=> Lipoylprotein + NADH + H+ (R03815, EC 1.8.1.4). Catalysed by dihydrolipoyl dehydrogenase: lpd.
(4) From the substrate of step 2: Glycine + Tetrahydrofolate => Ammonia + 5,10-Methylenetetrahydrofolate. Glycine + Tetrahydrofolate + NAD+ <=> 5,10-Methylenetetrahydrofolate + Ammonia + CO2 + NADH + H+ (R01221, EC 1.4.1.27). Catalysed by glycine cleavage system P protein (glycine dehydrogenase): gcvB; dihydrolipoyl dehydrogenase: lpd; glycine cleavage system T protein (aminomethyltransferase): gcvT_1; glycine cleavage system H protein: gcvH (4434518_01872).

Further reactions:
* Links Enzyme N6-(dihydrolipoyl)lysine + 2-Methylpropanoyl-CoA and [Dihydrolipoyllysine-residue (2-methylpropanoyl)transferase] S-(2-methylpropanoyl)dihydrolipoyllysine. 2-Methylpropanoyl-CoA + Enzyme N6-(dihydrolipoyl)lysine <=> CoA + [Dihydrolipoyllysine-residue (2-methylpropanoyl)transferase] S-(2-methylpropanoyl)dihydrolipoyllysine (R02662, EC 2.3.1.168). Catalysed by 2-oxoisovalerate dehydrogenase E2 component (dihydrolipoyl transacylase): pdhC (4434518_01310).
* Links Enzyme N6-(dihydrolipoyl)lysine + (S)-2-Methylbutanoyl-CoA and [Dihydrolipoyllysine-residue (2-methylpropanoyl)transferase] S-(2-methylbutanoyl)dihydrolipoyllysine. (S)-2-Methylbutanoyl-CoA + Enzyme N6-(dihydrolipoyl)lysine <=> CoA + [Dihydrolipoyllysine-residue (2-methylpropanoyl)transferase] S-(2-methylbutanoyl)dihydrolipoyllysine (R03174, EC 2.3.1.168). Catalysed by 2-oxoisovalerate dehydrogenase E2 component (dihydrolipoyl transacylase): pdhC.
* Links Enzyme N6-(dihydrolipoyl)lysine + 3-Methylbutanoyl-CoA and [Dihydrolipoyllysine-residue (2-methylpropanoyl)transferase] S-(3-methylbutanoyl)dihydrolipoyllysine. 3-Methylbutanoyl-CoA + Enzyme N6-(dihydrolipoyl)lysine <=> CoA + [Dihydrolipoyllysine-residue (2-methylpropanoyl)transferase] S-(3-methylbutanoyl)dihydrolipoyllysine (R04097, EC 2.3.1.168). Catalysed by 2-oxoisovalerate dehydrogenase E2 component (dihydrolipoyl transacylase): pdhC.
* 2-Oxoglutarate + Thiamin diphosphate => 3-Carboxy-1-hydroxypropyl-ThPP. 2-Oxoglutarate + Thiamin diphosphate <=> 3-Carboxy-1-hydroxypropyl-ThPP + CO2 (R00621, EC 1.2.4.2). Catalysed by multifunctional 2-oxoglutarate metabolism enzyme: kgd (4434518_01166).
* 3-Carboxy-1-hydroxypropyl-ThPP + Enzyme N6-(lipoyl)lysine <=> [Dihydrolipoyllysine-residue succinyltransferase] S-succinyldihydrolipoyllysine + Thiamin diphosphate (R03316, EC 1.2.4.2). Catalysed by multifunctional 2-oxoglutarate metabolism enzyme: kgd.
* Links Thiamin diphosphate + 3-Methyl-2-oxobutanoic acid and 2-Methyl-1-hydroxypropyl-ThPP. 3-Methyl-2-oxobutanoic acid + Thiamin diphosphate <=> 2-Methyl-1-hydroxypropyl-ThPP + CO2 (R07599, EC 1.2.4.4). Catalysed by 2-oxoisovalerate dehydrogenase E1 component subunit alpha: pdhA (4434518_01308); 2-oxoisovalerate dehydrogenase E1 component subunit beta: pdhB (4434518_01309).
* Links 2-Methyl-1-hydroxypropyl-ThPP + Enzyme N6-(lipoyl)lysine and Thiamin diphosphate + [Dihydrolipoyllysine-residue (2-methylpropanoyl)transferase] S-(2-methylpropanoyl)dihydrolipoyllysine. 2-Methyl-1-hydroxypropyl-ThPP + Enzyme N6-(lipoyl)lysine <=> [Dihydrolipoyllysine-residue (2-methylpropanoyl)transferase] S-(2-methylpropanoyl)dihydrolipoyllysine + Thiamin diphosphate (R07600, EC 1.2.4.4). Catalysed by 2-oxoisovalerate dehydrogenase E1 component subunit alpha: pdhA; 2-oxoisovalerate dehydrogenase E1 component subunit beta: pdhB.
* Links Thiamin diphosphate + 4-Methyl-2-oxopentanoate and 3-Methyl-1-hydroxybutyl-ThPP. 4-Methyl-2-oxopentanoate + Thiamin diphosphate <=> 3-Methyl-1-hydroxybutyl-ThPP + CO2 (R07601, EC 1.2.4.4). Catalysed by 2-oxoisovalerate dehydrogenase E1 component subunit alpha: pdhA; 2-oxoisovalerate dehydrogenase E1 component subunit beta: pdhB.
* Links 3-Methyl-1-hydroxybutyl-ThPP + Enzyme N6-(lipoyl)lysine and Thiamin diphosphate + [Dihydrolipoyllysine-residue (2-methylpropanoyl)transferase] S-(3-methylbutanoyl)dihydrolipoyllysine. 3-Methyl-1-hydroxybutyl-ThPP + Enzyme N6-(lipoyl)lysine <=> [Dihydrolipoyllysine-residue (2-methylpropanoyl)transferase] S-(3-methylbutanoyl)dihydrolipoyllysine + Thiamin diphosphate (R07602, EC 1.2.4.4). Catalysed by 2-oxoisovalerate dehydrogenase E1 component subunit alpha: pdhA; 2-oxoisovalerate dehydrogenase E1 component subunit beta: pdhB.
* Links Thiamin diphosphate + (S)-3-Methyl-2-oxopentanoic acid and 2-Methyl-1-hydroxybutyl-ThPP. (S)-3-Methyl-2-oxopentanoic acid + Thiamin diphosphate <=> 2-Methyl-1-hydroxybutyl-ThPP + CO2 (R07603, EC 1.2.4.4). Catalysed by 2-oxoisovalerate dehydrogenase E1 component subunit alpha: pdhA; 2-oxoisovalerate dehydrogenase E1 component subunit beta: pdhB.
* Links 2-Methyl-1-hydroxybutyl-ThPP + Enzyme N6-(lipoyl)lysine and Thiamin diphosphate + [Dihydrolipoyllysine-residue (2-methylpropanoyl)transferase] S-(2-methylbutanoyl)dihydrolipoyllysine. 2-Methyl-1-hydroxybutyl-ThPP + Enzyme N6-(lipoyl)lysine <=> [Dihydrolipoyllysine-residue (2-methylpropanoyl)transferase] S-(2-methylbutanoyl)dihydrolipoyllysine + Thiamin diphosphate (R07604, EC 1.2.4.4). Catalysed by 2-oxoisovalerate dehydrogenase E1 component subunit alpha: pdhA; 2-oxoisovalerate dehydrogenase E1 component subunit beta: pdhB.
* [Dihydrolipoyllysine-residue succinyltransferase] S-succinyldihydrolipoyllysine => Succinyl-CoA + Enzyme N6-(dihydrolipoyl)lysine. Succinyl-CoA + Enzyme N6-(dihydrolipoyl)lysine <=> CoA + [Dihydrolipoyllysine-residue succinyltransferase] S-succinyldihydrolipoyllysine (R02570, EC 2.3.1.61). Catalysed by multifunctional 2-oxoglutarate metabolism enzyme: kgd.

Modules complete in this genome:
* Glycine cleavage system (M00621)
* Pyruvate oxidation, pyruvate => acetyl-CoA (M00307)
* Lipoic acid biosynthesis, plants and bacteria, octanoyl-ACP => dihydrolipoyl-E2/H (M00881)
